Nitrate reduction (assimilation) in Amycolatopsis saalfeldensis

Class: Nitrogen metabolism. Proteins placed by automatic annotation (unreviewed entries).

Member: assimilatory sulfite reductase (ferredoxin) (EC 1.8.7.1). Genes: SAMN04489732_12160 (A0A1H8YKB5)
  hydrogen sulfide + 6 oxidized [2Fe-2S]-[ferredoxin] + 3 H2O = sulfite + 6 reduced [2Fe-2S]-[ferredoxin] + 7 H(+) [RHEA:23132]
